Pathway: Phenylalanine, tyrosine and tryptophan biosynthesis - Corynebacterium deserti
KEGG pathway cdx00400
Organism: Corynebacterium deserti (Prokaryotes > Bacteria > Actinomycetota > Corynebacterium)
Projected from a reference pathway through KEGG orthologs, so not all of it need apply to this organism.
Class: Metabolism > Amino acid metabolism

Shikimate pathway, phosphoenolpyruvate + erythrose-4P => chorismate (module M00022, complete in this genome)
Step 1: Phosphoenolpyruvate + D-Erythrose 4-phosphate => 2-Dehydro-3-deoxy-D-arabino-heptonate 7-phosphate. Phosphoenolpyruvate + D-Erythrose 4-phosphate + H2O <=> 2-Dehydro-3-deoxy-D-arabino-heptonate 7-phosphate + Orthophosphate (R01826, EC 2.5.1.54). Catalysed by 3-deoxy-7-phosphoheptulonate synthase: aroG1 (CDES_04835), aroG2 (CDES_09880).
Step 2: 2-Dehydro-3-deoxy-D-arabino-heptonate 7-phosphate => 3-Dehydroquinate. 2-Dehydro-3-deoxy-D-arabino-heptonate 7-phosphate <=> 3-Dehydroquinate + Orthophosphate (R03083, EC 4.2.3.4). Catalysed by 3-dehydroquinate synthase: aroB (CDES_08090).
Step 3: 3-Dehydroquinate <=> 3-Dehydroshikimate. 3-Dehydroquinate <=> 3-Dehydroshikimate + H2O (R03084, EC 4.2.1.10). Catalysed by 3-dehydroquinate dehydratase II: aroQ (CDES_02320).
Step 4: 3-Dehydroshikimate <=> Shikimate. Shikimate + NADP+ <=> 3-Dehydroshikimate + NADPH + H+ (R02413, EC 1.1.1.25). Catalysed by shikimate dehydrogenase: CDES_05475.
Step 5: Shikimate => Shikimate 3-phosphate. ATP + Shikimate <=> ADP + Shikimate 3-phosphate (R02412, EC 2.7.1.71). Catalysed by shikimate kinase: aroK (CDES_08095).
Step 6: Shikimate 3-phosphate <=> 5-O-(1-Carboxyvinyl)-3-phosphoshikimate. Phosphoenolpyruvate + Shikimate 3-phosphate <=> Orthophosphate + 5-O-(1-Carboxyvinyl)-3-phosphoshikimate (R03460, EC 2.5.1.19). Catalysed by 3-phosphoshikimate 1-carboxyvinyltransferase: aroA (CDES_03860).
Step 7: 5-O-(1-Carboxyvinyl)-3-phosphoshikimate => Chorismate. 5-O-(1-Carboxyvinyl)-3-phosphoshikimate <=> Chorismate + Orthophosphate (R01714, EC 4.2.3.5). Catalysed by chorismate synthase: aroC (CDES_08100).

Tryptophan biosynthesis, chorismate => tryptophan (module M00023, complete in this genome)
Step 1: Chorismate => Anthranilate. Chorismate + Ammonia <=> Anthranilate + Pyruvate + H2O (R00985, EC 4.1.3.27). Catalysed by anthranilate synthase component I: trpE (CDES_13740); anthranilate synthase component II: trpG (CDES_13745). Alternatively: Chorismate + L-Glutamine <=> Anthranilate + Pyruvate + L-Glutamate (R00986, EC 4.1.3.27). Catalysed by anthranilate synthase component I: trpE; anthranilate synthase component II: trpG.
Step 2: Anthranilate <=> N-(5-Phospho-D-ribosyl)anthranilate. N-(5-Phospho-D-ribosyl)anthranilate + Diphosphate <=> Anthranilate + 5-Phospho-alpha-D-ribose 1-diphosphate (R01073, EC 2.4.2.18). Catalysed by anthranilate phosphoribosyltransferase: trpD (CDES_13750).
Step 3: N-(5-Phospho-D-ribosyl)anthranilate <=> 1-(2-Carboxyphenylamino)-1-deoxy-D-ribulose 5-phosphate (R03509, EC 5.3.1.24). Catalysed by indole-3-glycerol phosphate synthase / phosphoribosylanthranilate isomerase: trpC (CDES_13755); phosphoribosyl isomerase A: hisA (CDES_09435).
Step 4: 1-(2-Carboxyphenylamino)-1-deoxy-D-ribulose 5-phosphate <=> Indoleglycerol phosphate. 1-(2-Carboxyphenylamino)-1-deoxy-D-ribulose 5-phosphate <=> Indoleglycerol phosphate + CO2 + H2O (R03508, EC 4.1.1.48). Catalysed by indole-3-glycerol phosphate synthase: CDES_09410; indole-3-glycerol phosphate synthase / phosphoribosylanthranilate isomerase: trpC.
Step 5: Indoleglycerol phosphate <=> L-Tryptophan. L-Serine + Indoleglycerol phosphate <=> L-Tryptophan + D-Glyceraldehyde 3-phosphate + H2O (R02722, EC 4.2.1.20). Catalysed by tryptophan synthase alpha chain: trpA (CDES_13765); tryptophan synthase beta chain: trpB (CDES_13760).

Phenylalanine biosynthesis, chorismate => phenylpyruvate => phenylalanine (module M00024, partly present)
Step 1: Chorismate <=> Prephenate (R01715, EC 5.4.99.5). Catalysed by chorismate mutase: CDES_04305.
Step 2: Prephenate => Phenylpyruvate. Prephenate <=> Phenylpyruvate + H2O + CO2 (R01373, EC 4.2.1.51). Catalysed by prephenate dehydratase: pheA (CDES_13040).
Step 3: Phenylpyruvate <=> L-Phenylalanine. L-Phenylalanine + 2-Oxoglutarate <=> Phenylpyruvate + L-Glutamate (R00694, EC 2.6.1.9). Catalysed by histidinol-phosphate aminotransferase: pat (CDES_01230), hisC (CDES_09480).

Tyrosine biosynthesis, chorismate => HPP => tyrosine (module M00025, partly present)
Step 1: Chorismate <=> Prephenate. Reaction R01715 (CDES_04305), as in step 1 of module M00024.
Step 2: Prephenate <=> 3-(4-Hydroxyphenyl)pyruvate. Prephenate + NAD+ <=> 3-(4-Hydroxyphenyl)pyruvate + CO2 + NADH + H+ (R01728, EC 1.3.1.12). Catalysed by prephenate dehydrogenase: CDES_01255.
Step 3: 3-(4-Hydroxyphenyl)pyruvate <=> L-Tyrosine. L-Tyrosine + 2-Oxoglutarate <=> 3-(4-Hydroxyphenyl)pyruvate + L-Glutamate (R00734, EC 2.6.1.9). Catalysed by histidinol-phosphate aminotransferase: pat, hisC.

Further reactions
- L-Arogenate => L-Phenylalanine. L-Arogenate <=> L-Phenylalanine + H2O + CO2 (R00691, EC 4.2.1.51). Catalysed by prephenate dehydratase: pheA.
- 3-Dehydroshikimate => 3,4-Dihydroxybenzoate. 3-Dehydroshikimate <=> 3,4-Dihydroxybenzoate + H2O (R01627, EC 4.2.1.118). Catalysed by 3-dehydroshikimate dehydratase: CDES_02315.
- Shikimate <=> 3-Dehydroshikimate. Shikimate + NAD+ <=> 3-Dehydroshikimate + NADH + H+ (R06847, EC 1.1.1.24). Catalysed by quinate/shikimate dehydrogenase (NAD+): aroE (CDES_02325).
- Indoleglycerol phosphate <=> Indole. Indoleglycerol phosphate <=> Indole + D-Glyceraldehyde 3-phosphate (R02340, EC 4.2.1.20). Catalysed by tryptophan synthase alpha chain: trpA; tryptophan synthase beta chain: trpB.
- Indole => L-Tryptophan. L-Serine + Indole <=> L-Tryptophan + H2O (R00674, EC 4.2.1.20). Catalysed by tryptophan synthase alpha chain: trpA; tryptophan synthase beta chain: trpB.
- Quinate <=> 3-Dehydroquinate. Quinate + NAD+ <=> 3-Dehydroquinate + NADH + H+ (R01872, EC 1.1.1.24). Catalysed by quinate/shikimate dehydrogenase (NAD+): aroE.

Modules complete in this genome
- Shikimate pathway, phosphoenolpyruvate + erythrose-4P => chorismate (M00022)
- Tryptophan biosynthesis, chorismate => tryptophan (M00023)
